# DNA replication - Staphylococcus succinus
KEGG pathway ssuc03030
Organism: Staphylococcus succinus (Prokaryotes > Bacteria > Bacilli > Staphylococcus)
Projected from a reference pathway through KEGG orthologs, so not all of it need apply to this organism.
Only part of this genome's gene assignments is listed here.
Class: Genetic Information Processing > Replication and repair

A complex network of interacting proteins and enzymes is required for DNA replication. Generally, DNA replication follows a multistep enzymatic pathway. At the DNA replication fork, a DNA helicase (DnaB or MCM complex) precedes the DNA synthetic machinery and unwinds the duplex parental DNA in cooperation with the SSB or RPA. On the leading strand, replication occurs continuously in a 5 to 3 direction, whereas on the lagging strand, DNA replication occurs discontinuously by synthesis and joining of short Okazaki fragments. In prokaryotes, the leading strand replication apparatus consists of a DNA polymerase (pol III core), a sliding clamp (beta), and a clamp loader (gamma delta complex). The DNA primase (DnaG) is needed to form RNA primers. Normally, during replication of the lagging-strand DNA template, an RNA primer is removed either by an RNase H or by the 5 to 3 exonuclease activity of DNA pol I, and the DNA ligase joins the Okazaki fragments. In eukaryotes, three DNA polymerases (alpha, delta, and epsilon) have been identified. DNA primase forms a permanent complex with DNA polymerase alpha. PCNA and RFC function as a clamp and a clamp loader. FEN 1 and RNase H1 remove the RNA from the Okazaki fragments and DNA ligase I joins the DNA.

Genes:
  ligA (ACSSAF_04575): DNA ligase (NAD+) [K01972; EC 6.5.1.2]
  dnaB (ACSSAF_00080): replicative DNA helicase [K02314; EC 5.6.2.3]
  dnaG (ACSSAF_06330): DNA primase [K02316; EC 2.7.7.101]
  polA (ACSSAF_05700): DNA polymerase I [K02335; EC 2.7.7.7]
  dnaN (ACSSAF_00010): DNA polymerase III subunit beta [K02338; EC 2.7.7.7]
  dnaX (ACSSAF_12050): DNA polymerase III subunit gamma/tau [K02343; EC 2.7.7.7]
